Selenocysteinyl-tRNA(Sec) biosynthesis in Dufourea novaeangliae

Class: Aminoacyl-tRNA biosynthesis. Proteins placed by automatic annotation (unreviewed entries).

Sub-pathway: selenocysteinyl-tRNA(Sec) from L-seryl-tRNA(Sec) (archaeal/eukaryal route)
Step 2 of 2: O-phospho-L-seryl-tRNA(Sec):L-selenocysteinyl-tRNA synthase (EC 2.9.1.2). Genes: WN55_06162 (A0A154P299)
  O-phospho-L-seryl-tRNA(Sec) + selenophosphate + H2O = L-selenocysteinyl-tRNA(Sec) + 2 phosphate [RHEA:25041]
